Pathway: Aminobenzoate degradation - Microbulbifer hydrolyticus
KEGG pathway mhyd00627
Organism: Microbulbifer hydrolyticus (Prokaryotes > Bacteria > other Gammaproteobacteria > Microbulbifer)
Projected from a reference pathway through KEGG orthologs, so not all of it need apply to this organism.
Class: Metabolism > Xenobiotics biodegradation and metabolism

## Reactions
- Links Ferulate and Feruloyl-CoA. Ferulate + CoA + ATP <=> Feruloyl-CoA + Products of ATP breakdown (R05744, EC 6.2.1.34). Catalysed by trans-feruloyl-CoA synthase: GTQ55_02310.
- Phenol => 4-Hydroxybenzoate. 4-Hydroxybenzoate <=> Phenol + CO2 (R01238, EC 4.1.1.61). Catalysed by flavin prenyltransferase: GTQ55_13355.
